Glycogen biosynthesis in Cetobacterium ceti

Class: Glycan biosynthesis. Proteins placed by automatic annotation (unreviewed entries).

Member: glucose-1-phosphate adenylyltransferase (EC 2.7.7.27). Genes: glgC (SAMN02745174_00030, A0A1T4JRX7)
  alpha-D-glucose 1-phosphate + ATP + H(+) = ADP-alpha-D-glucose + diphosphate [RHEA:12120]
Member: starch synthase (EC 2.4.1.21). Genes: glgA (SAMN02745174_00032, A0A1T4JS16)
  [(1->4)-alpha-D-glucosyl](n) + ADP-alpha-D-glucose = [(1->4)-alpha-D-glucosyl](n+1) + ADP + H(+) [RHEA:18189]
Other members. Genes: glgB (SAMN02745174_00029, A0A1T4JRW1)
